# Slc6a1
Organism: Mus musculus (translated from human by orthology)
Identifier: P31648
Protein name: Sodium- and chloride-dependent GABA transporter 1

Regulation collected from pathway and interaction resources:
1. Smad4 (SMAD family member 4) induces transcription of Slc6a1 [ExTRI, NTNU.Curated; PMID 20237276]
2. Yy1 (Transcriptional repressor protein YY1) induces transcription of Slc6a1 [ExTRI, NTNU.Curated; PMID 20237276]
3. Binding partners, no direction known: Stx1a [BioGRID, HINT, HPRD; PMID 11960023, 9698305, 11017172]